Pathway: Glutathione metabolism - Sphingorhabdus lacus
KEGG pathway slaa00480
Organism: Sphingorhabdus lacus (Prokaryotes > Bacteria > Alphaproteobacteria > Sphingorhabdus)
Projected from a reference pathway through KEGG orthologs, so not all of it need apply to this organism.
Only part of this genome's gene assignments is listed here.
Class: Metabolism > Metabolism of other amino acids

[Glutathione biosynthesis, glutamate => glutathione (module M00118, complete in this genome)]
1. L-Glutamate => gamma-L-Glutamyl-L-cysteine. ATP + L-Glutamate + L-Cysteine <=> ADP + Orthophosphate + gamma-L-Glutamyl-L-cysteine (R00894, EC 6.3.2.2). Catalysed by glutamate---cysteine ligase: EUU25_09485.
2. gamma-L-Glutamyl-L-cysteine => Glutathione. ATP + gamma-L-Glutamyl-L-cysteine + Glycine <=> ADP + Orthophosphate + Glutathione (R00497, EC 6.3.2.3). Catalysed by glutathione synthase: EUU25_07775.

[Further reactions]
- 5-Oxoproline => L-Glutamate. ATP + 5-Oxoproline + 2 H2O <=> ADP + Orthophosphate + L-Glutamate (R00251, EC 3.5.2.9). Catalysed by 5-oxoprolinase (ATP-hydrolysing): EUU25_10490.
- NADPH + Glutathione disulfide => NADP+ + Glutathione. 2 Glutathione + NADP+ <=> Glutathione disulfide + NADPH + H+ (R00115, EC 1.8.1.7). Catalysed by glutathione reductase (NADPH): gorA (EUU25_04000).
- Glutathione => Glutathione disulfide. Hydrogen peroxide + 2 Glutathione <=> Glutathione disulfide + 2 H2O (R00274, EC 1.11.1.9). Catalysed by glutathione peroxidase: EUU25_04150.
- Glutathione => Cys-Gly + L-Glutamate. Glutathione + H2O <=> Cys-Gly + L-Glutamate (R00494, EC 3.4.19.13). Catalysed by gamma-glutamyltranspeptidase / glutathione hydrolase: ggt (EUU25_10055).
- Cys-Gly => Glycine + L-Cysteine. Cys-Gly + H2O <=> L-Cysteine + Glycine (R00899, EC 3.4.11.1). Catalysed by leucyl aminopeptidase: EUU25_05820, EUU25_07995, EUU25_10850.
- Glutathione + L-Amino acid => (5-L-Glutamyl)-L-amino acid + Cys-Gly. Glutathione + L-Amino acid <=> Cys-Gly + (5-L-Glutamyl)-L-amino acid (R01262, EC 2.3.2.2). Catalysed by gamma-glutamyltranspeptidase / glutathione hydrolase: ggt.
- RX + Glutathione => R-S-Glutathione. RX + Glutathione <=> Halide + R-S-Glutathione (R03522, EC 2.5.1.18). Catalysed by glutathione S-transferase: EUU25_01510, EUU25_05710, EUU25_11215, EUU25_14665, EUU25_15165, EUU25_15340, EUU25_15775, EUU25_15980.
- R-S-Glutathione => R-S-Cysteinylglycine + L-Glutamate. R-S-Glutathione + H2O <=> R-S-Cysteinylglycine + L-Glutamate (R03916, EC 2.3.2.2). Catalysed by gamma-glutamyltranspeptidase / glutathione hydrolase: ggt.
- R-S-Cysteinylglycine => S-Substituted L-cysteine + Glycine. R-S-Cysteinylglycine + H2O <=> S-Substituted L-cysteine + Glycine (R04951, EC 3.4.11.1). Catalysed by leucyl aminopeptidase: EUU25_05820, EUU25_07995, EUU25_10850.
- Glutathione => Glutathione disulfide. 2 Glutathione + ROOH <=> Glutathione disulfide + H2O + ROH (R12578, EC 1.11.1.27). Catalysed by glutaredoxin/glutathione-dependent peroxiredoxin: EUU25_05160.
- NADP+ => NADPH. Isocitrate + NADP+ <=> 2-Oxoglutarate + CO2 + NADPH + H+ (R00267, EC 1.1.1.42). Catalysed by isocitrate dehydrogenase: EUU25_05695.
- NADP+ => NADPH. 6-Phospho-D-gluconate + NADP+ <=> D-Ribulose 5-phosphate + CO2 + NADPH + H+ (R01528, EC 1.1.1.44). Catalysed by 6-phosphogluconate dehydrogenase: gnd (EUU25_06210).
- NADP+ => NADPH. beta-D-Glucose 6-phosphate + NADP+ <=> D-Glucono-1,5-lactone 6-phosphate + NADPH + H+ (R02736, EC 1.1.1.363, 1.1.1.49). Catalysed by glucose-6-phosphate 1-dehydrogenase: zwf (EUU25_02550).
- L-Ornithine => Putrescine. L-Ornithine <=> Putrescine + CO2 (R00670, EC 4.1.1.17). Catalysed by ornithine decarboxylase: EUU25_04065.
- Putrescine => Spermidine. S-Adenosylmethioninamine + Putrescine <=> 5'-Methylthioadenosine + Spermidine (R01920, EC 2.5.1.16). Catalysed by spermidine synthase: EUU25_08680.
- Cadaverine => Aminopropylcadaverine. S-Adenosylmethioninamine + Cadaverine <=> 5'-Methylthioadenosine + Aminopropylcadaverine (R08359, EC 2.5.1.16). Catalysed by spermidine synthase: EUU25_08680.

[Modules complete in this genome]
- Glutathione biosynthesis, glutamate => glutathione (M00118)
